Roseitalea-porphyridii (paromita98/RECONSTRUCTION-OF-GENOME-SCALE-METABOLIC-MODEL): 4-chlorobenzoate degradation
Organism: Roseitalea porphyridii
6 reactions and 1 gene.

1. 4-Chlorobenzoate:CoA ligase (rxn02764_c0), EC 6.2.1.33
   ATP + CoA + 4-Chlorobenzoate -> PPi + AMP + 4-Chlorobenzoyl-CoA  (cytosol)
   KEGG R03932; MetaNetX MNXR108535

2. 4-Chlorobenzoyl CoA chlorohydrolase (rxn06588_c0), EC 3.8.1.7
   H2O + 4-Chlorobenzoyl-CoA <-> H+ + 4-Hydroxybenzoyl-CoA + Cl-  (cytosol)
   KEGG R04101; MetaNetX MNXR108658

3. 4-Hydroxybenzoyl-CoA hydrolase (rxn00965_c0), EC 3.1.2.23
   H2O + 4-Hydroxybenzoyl-CoA -> 2 H+ + CoA + 4-Hydroxybenzoate  (cytosol)
   KEGG R01301; MetaNetX MNXR95011

4. 4-hydroxybenzoate,NADPH:oxygen oxidoreductase (3-hydroxylating) (rxn00962_c0), EC 1.14.13.2
   H+ + O2 + NADPH + 4-Hydroxybenzoate -> H2O + NADP + Protocatechuate  (cytosol)
   Genes: NZ_CP036532_1_2257652_2258824
   KEGG R01298; MetaNetX MNXR95009

5. 4-fluorobenzoyl CoA fluorohydrolase (rxn07906_c0), EC 3.8.1.7
   H2O + 4-Fluorobenzoyl-CoA <-> H+ + 4-Hydroxybenzoyl-CoA + F-  (cytosol)
   KEGG R08118; MetaNetX MNXR111697

6. 4-fluorobenzoate:CoA ligase (rxn07905_c0), EC 6.2.1.33
   ATP + CoA + 4-Fluorobenzoate -> PPi + AMP + 4-Fluorobenzoyl-CoA  (cytosol)
   KEGG R08117; MetaNetX MNXR111696